Fructose and mannose metabolism - Weissella paramesenteroides
KEGG pathway wpa00051
Organism: Weissella paramesenteroides (Prokaryotes > Bacteria > Bacilli > Weissella)
Projected from a reference pathway through KEGG orthologs, so not all of it need apply to this organism.
Class: Metabolism > Carbohydrate metabolism

Reactions
- D-Fructose => D-Fructose 6-phosphate. ATP + D-Fructose <=> ADP + D-Fructose 6-phosphate (R00760, EC 2.7.1.4). Catalysed by fructokinase: CO680_07045, CO680_06175.
- D-Fructose 1,6-bisphosphate <=> D-Glyceraldehyde 3-phosphate. D-Fructose 1,6-bisphosphate <=> Glycerone phosphate + D-Glyceraldehyde 3-phosphate (R01068, EC 4.1.2.13). Catalysed by fructose-bisphosphate aldolase, class II: fba (CO680_07120).
- D-Glyceraldehyde 3-phosphate <=> Glycerone phosphate (R01015, EC 5.3.1.1). Catalysed by triosephosphate isomerase (TIM): CO680_05915, CO680_07240, CO680_08505.
- D-Fructose 1-phosphate <=> Glycerone phosphate + D-Glyceraldehyde (R02568, EC 4.1.2.13). Catalysed by fructose-bisphosphate aldolase, class II: fba.
- D-Mannose => D-Mannose 6-phosphate. Protein N(pi)-phospho-L-histidine + D-Mannose <=> Protein histidine + D-Mannose 6-phosphate (R02630, EC 2.7.1.191). Catalysed by mannose PTS system EIIA component: CO680_00680; mannose PTS system EIIAB component: CO680_05730; mannose PTS system EIIC component: CO680_00690, CO680_05725; mannose PTS system EIID component: CO680_05720.
